MapMan bin: Protein biosynthesis > organelle machinery > translation termination > peptide chain release factor (PrfA)
Species: Anthoceros agrestis
Database: MapMan bin assignment (PLAZA 5.0)
Identifier: 17.7.5.1
Parent bin: Protein biosynthesis > organelle machinery > translation termination

Genes assigned to this bin (2):
- AagrBONN_evm.TU.Sc2ySwM_344.2030
- AagrBONN_evm.TU.Sc2ySwM_368.2207
